Organism: Zea mays Tzi8
Source: MaizeGDB_E2P2_Tzi8 E2P2 pathway table (computationally predicted pathway/genome database)

Steps:
1. H2O + L-arginine => urea + L-ornithine (EC 3.5.3.1)
   enzyme: arginase, encoded by Zm00042ab439320
2. L-ornithine + H+ => putrescine + CO2 (EC 4.1.1.17)
   enzyme: ornithine decarboxylase, encoded by Zm00042ab116850, Zm00042ab335090, Zm00042ab346720

Genes (4): Zm00042ab439320, Zm00042ab116850, Zm00042ab335090, Zm00042ab346720

Pathway name: putrescine biosynthesis III

Identifier: PWY-46
Synonyms: ODC pathway
Pathway class: Putrescine Biosynthesis
Part of: superpathway of polyamine biosynthesis II
Linked pathways: putrescine -> spermidine biosynthesis I
Evidence in the reference record: experimental

Summary (from the reference record of this pathway):
General Backround The polyamines (the most common of which are putrescine, spermidine, and spermine) are a group of positively charged organic polycations that are involved in many biological processes, including binding to nucleic acids, stabilizing membranes, and stimulating several enzymes [PMID 3157043, 4873311, 1409623, 2185470]. While it is clear that polyamines are essential for normal cell growth, we still do not fully understand their specific molecular functions in vivo [PMID 3157043]. putrescine and spermidine are found in all life forms, and spermine is found mostly in eukaryotes. putrescine can be formed either directly from L-ornithine by ornithine decarboxylase (ODC) (see putrescine biosynthesis III) or indirectly from L-arginine by arginine decarboxylase (ADC) (see putrescine biosynthesis I and putrescine biosynthesis II). While the ODC pathway was considered the only mammalian pathway for polyamine biosynthesis, recently the presence of the ADC pathway in mammals has been demonstrated [PMID 11804860, 14738999]. In higher plants the presence of both pathways has been known for some time [PMID 11537482]. In bacteria, both pathways are common, and are often found side by side in the same organism [PMID 3157043]. About This Pathway In the ODC pathway putrescine is generated in a single reaction from L-ornithine by the enzyme ornithine decarboxylase. L-ornithine can be decarboxylated into putrescine for two purposes - either anabolically, for the generation of putrescine as a polyamine on its own, or as a precursor of spermidine, or catabolically, as a carbon and nitrogen source. Catabolic L-ornithine degradation is illustrated in the pathway superpathway of ornithine degradation. Enteric bacteria possess two forms of ornithine decarboxylase, a biosynthetic (or constitutive) form (for example, ornithine decarboxylase, biosynthetic), apparently present in all strains of Escherichia coli, and a biodegradative (or inducible) form (for example, ornithine decarboxylase, degradative), which is present in only some strains of Escherichia coli [PMID 3157043, 1939141]. Other organisms, such as Pseudomonas aeruginosa appear to have only a single ornithine decarboxylase, which is regulated in a complex manner to ensure proper expression for both polyamine biosynthesis and catabolism. Biosynthetic ornithine decarboxylase is inhibited by both putrescine and spermidine, and is activated by GTP and other nucleotides [PMID 4370496]. A synthetic compound, difluoromethylornithine, is a very potent mechanism-based (suicide) irreversible inhibitor of most ornithine decarboxylases, which has attracted much attention [PMID 6421528]. Interestingly, the Escherichia coli K-12 enzyme is completely immune to this inhibitor [PMID 6800359]. The formation of putrescine by the catalytic action of ornithine decarboxylase in Saccharomyces cerevisiae has been determined utilizing null mutants of the encoding gene (Δspe1) which are unable to grow but can be rescued by addition of polyamines to the growth medium [PMID 7929015, 7492339]. The regulation of the ornithine decarboxylase activity in yeast has been proposed to occur via an antizyme-like mechanism which controls the degradation of the enzyme [PMID 11535806].
